Folate Metabolism in Ilyobacter polytropus DSM 2926
Subsystem of EMBL GEMs Ilyobacter polytropus DSM 2926, a genome-scale metabolic model of Ilyobacter polytropus DSM 2926. It holds 11 reactions and 6 genes.
The model file names no subsystems; reactions are grouped by the subsystem or pathway that their identifiers have in BiGG, VMH, KEGG or MetaCyc, so a group may be only a fragment of its pathway.

- ATP + Formate + 5,6,7,8-Tetrahydrofolate -> 10-Formyltetrahydrofolate + ADP + Phosphate in the cytosol. Formate-tetrahydrofolate ligase (EC 6.3.4.3), encoded by WP_013388629.1.
- H2O + 5,10-Methenyltetrahydrofolate <-> 10-Formyltetrahydrofolate + H+ in the cytosol. Methenyltetrahydrofolate cyclohydrolase (EC 3.5.4.9), encoded by WP_013387133.1 or WP_013388629.1.
- Glycolaldehyde + H2O + NAD+ -> Glycolate + 2 H+ + NADH in the cytosol. Glycolaldehyde dehydrogenase (EC 1.2.1.21), no gene assigned.
- ATP + 2 Amino 4 hydroxy 6 hydroxymethyl 7 8 dihydropteridine -> AMP + H+ + 2 Amino 4 hydroxy 6 hydroxymethyl 7 8 dihydropteridine diphosphate in the cytosol. 2-amino-4-hydroxy-6-hydroxymethyldihydropteridine diphosphokinase, encoded by WP_013387299.1.
- 4-Aminobenzoate + 2 Amino 4 hydroxy 6 hydroxymethyl 7 8 dihydropteridine diphosphate -> Dihydropteroate + Diphosphate in the cytosol. Dihydropteroate synthase (EC 2.5.1.15), encoded by WP_013388147.1.
- 5,10-Methylenetetrahydrofolate + NADP+ <-> 5,10-Methenyltetrahydrofolate + NADPH in the cytosol. Methylenetetrahydrofolate dehydrogenase (NADP) (EC 1.5.1.5), encoded by WP_013387133.1.
- 2 H+ + 5,10-Methylenetetrahydrofolate + NADH -> 5-Methyltetrahydrofolate + NAD+ in the cytosol. 5,10-methylenetetrahydrofolate reductase (NADH) (EC 1.5.1.20), encoded by WP_013388842.1.
- H+ + 5,10-Methylenetetrahydrofolate + NADH -> 5-Methyltetrahydrofolate + NAD+ in the cytosol. 5,10-methylenetetrahydrofolate reductase (NADH) (EC 1.5.1.20), encoded by WP_013388842.1.
- 2 H+ + 5,10-Methylenetetrahydrofolate + NADPH -> 5-Methyltetrahydrofolate + NADP+ in the cytosol. 5 10 methylenetetrahydrofolatereductase  NADPH (EC 1.5.1.20), encoded by WP_013388842.1.
- 7,8-Dihydrofolate + NADP+ <-> NADPH + Folate in the cytosol. Dihydrofolate reductase, encoded by WP_013386940.1.
- NADPH + Folate -> 7,8-Dihydrofolate + NADP+ in the cytosol. Folate reductase (EC 1.5.1.3), encoded by WP_013386940.1.

Genes: WP_013386940.1, WP_013388147.1, WP_013388629.1, WP_013387299.1, WP_013387133.1, WP_013388842.1